One subsystem of EMBL GEMs Rubritalea marina DSM 17716, a genome-scale metabolic model of Rubritalea marina DSM 17716: 72 reactions and 52 genes.
The model file names no subsystems; reactions are grouped by the subsystem or pathway that their identifiers have in BiGG, VMH, KEGG or MetaCyc, so a group may be only a fragment of its pathway.

reaction | equation | compartment | EC | gene rule | PMID
2-dehydro-D-gluconate reductase (NADH) | H+ + NADH + 2-Dehydro-D-gluconate → D-Gluconate + NAD+ | cytosol | - | WP_018970337.1 | -
5-dehydro-D-gluconate reductase | 5-Dehydro-D-gluconate + H+ + NADPH ⇌ D-Gluconate + NADP+ | cytosol | 1.1.1.69 | WP_018970343.1 | -
Gluconokinase | ATP + D-Gluconate → 6-Phospho-D-gluconate + ADP + H+ | cytosol | 2.7.1.12 | WP_018970339.1 | -
2-dehydro-D-gluconate reductase (NADPH) | H+ + NADPH + 2-Dehydro-D-gluconate → D-Gluconate + NADP+ | cytosol | 1.1.1.215 | WP_018970337.1 | -
Arabinose-5-phosphate isomerase | D-Ribulose 5-phosphate ⇌ D-Arabinose 5-phosphate | cytosol | 5.3.1.13 | WP_018970465.1 | -
Alpha-amylase (periplasm) | 1,4-alpha-D-glucan → Maltohexaose | periplasm | - | - | -
Alcohol dehydrogenase (glycerol) | D-Glyceraldehyde + H+ + NADH ⇌ Glycerol + NAD+ | cytosol | 1.1.1.72 | WP_018970240.1 | -
Glycerol kinase | ATP + Glycerol → ADP + Glycerol 3-phosphate + H+ | cytosol | 2.7.1.30 | WP_018970304.1 | -
Glycerol-3-phosphate dehydrogenase (NADP) | Glycerol 3-phosphate + NADP+ ⇌ Dihydroxyacetone phosphate + H+ + NADPH | cytosol | 1.1.1.94 | WP_018968596.1 | -
Tagatose-bisphosphate aldolase | D-Tagatose 1,6-biphosphate ⇌ Dihydroxyacetone phosphate + Glyceraldehyde 3-phosphate | cytosol | 4.1.2.40 | - | -
Altronate hydrolase | D-Altronate → 2-Dehydro-3-deoxy-D-gluconate + H2O | cytosol | 4.2.1.7 | WP_018969688.1 | -
L-fucose isomerase | D Arabinose ⇌ D-Ribulose | cytosol | 5.3.1.3 | WP_018969480.1 | -
L-arabinose isomerase | L-Arabinose ⇌ L-Ribulose | cytosol | 5.3.1.4 | - | -
L-ribulokinase (L-ribulose) | ATP + L-Ribulose → ADP + H+ + L-Ribulose 5-phosphate | cytosol | 2.7.1.16 | WP_018970637.1 | -
L-ribulose-phosphate 4-epimerase | L-Ribulose 5-phosphate ⇌ D-Xylulose 5-phosphate | cytosol | 5.1.3.4 | WP_018970636.1 | -
3,5-cyclic-nucleotide phosphodiesterase | H2O + Cyclic diguanosine monophosphate → H+ + 5-Phosphoguanylyl(3->5)guanosine | cytosol | - | WP_018969250.1 or WP_018970279.1 or WP_018970513.1 | -
Diacetylchitobiose-6-phosphate hydrolase | Diacetylchitobiose-6-phosphate + H2O → N-Acetyl-D-glucosamine + N-Acetyl-D-glucosamine 6-phosphate | cytosol | - | - | -
N-acetylglucosamine-6-phosphate deacetylase | N-Acetyl-D-glucosamine 6-phosphate + H2O → Acetate + D-Glucosamine 6-phosphate | cytosol | 3.5.1.25 | WP_018968772.1 | -
Glucosamine-6-phosphate deaminase | D-Glucosamine 6-phosphate + H2O → D-Fructose 6-phosphate + Ammonium | cytosol | 3.5.99.6 | WP_018969388.1 | -
Mannose-6-phosphate isomerase | D-Mannose 6-phosphate ⇌ D-Fructose 6-phosphate | cytosol | 5.3.1.8 | WP_018970262.1 or WP_018970643.1 | -
D(-)-tartrate dehydratase | D-tartrate → H2O + Oxaloacetate | cytosol | 4.2.1.81 | WP_018971092.1 | -
Formyl-CoA Transferase | Formyl-CoA + Oxalate ⇌ Formate + Oxalyl-CoA | cytosol | 2.8.3.16 | WP_018969785.1 | -
A-galactosidase (melibiose) | H2O + Melibiose → D-Galactose + D-Glucose | cytosol | 3.2.1.22 | WP_018971073.1 | -
Galactokinase | ATP + D-Galactose ⇌ ADP + Alpha-D-Galactose 1-phosphate + H+ | cytosol | 2.7.1.6 | WP_018970077.1 | -
UDPglucose--hexose-1-phosphate uridylyltransferase | Alpha-D-Galactose 1-phosphate + UDPglucose ⇌ D-Glucose 1-phosphate + UDPgalactose | cytosol | 2.7.7.12 | - | -
Maltodextrin phosphorylase (maltohexaose) | Maltohexaose + Phosphate ⇌ D-Glucose 1-phosphate + Maltopentaose | cytosol | 2.4.1.1 | - | -
Phosphoglucomutase | D-Glucose 1-phosphate ⇌ D-Glucose 6-phosphate | cytosol | 5.4.2.5 | WP_018968642.1 or WP_018970499.1 | -
Amylomaltase (maltopentaose) | Maltose + Maltopentaose → D-Glucose + Maltohexaose | cytosol | 2.4.1.25 | WP_018969031.1 | -
Xylose isomerase | D-Glucose ⇌ D-Fructose | cytosol | 5.3.1.5 | WP_026292827.1 | -
Hexokinase (D-fructose:ATP) | ATP + D-Fructose → ADP + D-Fructose 6-phosphate + H+ | cytosol | 2.7.1.4 | WP_018970851.1 | -
Amylomaltase (maltohexaose) | Maltose + Maltohexaose → D-Glucose + Maltoheptaose | cytosol | 2.4.1.25 | WP_018969031.1 | -
Maltooligosyltrehalose synthase (maltopentaose) | Maltopentaose → Maltotriosyltrehalose | cytosol | - | - | -
Maltooligosyltrehalose trehalohydrolase (maltotriosyltrehalose) | H2O + Maltotriosyltrehalose → Maltotriose + Trehalose | cytosol | - | - | -
Amylomaltase (maltotriose) | Maltose + Maltotriose → D-Glucose + Maltotetraose | cytosol | 2.4.1.25 | WP_018969031.1 | -
Amylomaltase (maltotetraose) | Maltose + Maltotetraose → D-Glucose + Maltopentaose | cytosol | 2.4.1.25 | WP_018969031.1 | -
Maltodextrin glucosidase (maltotriose) | H2O + Maltotriose → D-Glucose + Maltose | cytosol | 3.2.1.20 | - | -
Maltose trehalose isomerase | Trehalose ⇌ Maltose | cytosol | 5.4.99.16 | WP_051083273.1 | -
Alpha,alpha-trehalase | H2O + Trehalose → 2 D-Glucose | cytosol | 3.2.1.28 | WP_018970841.1 | -
UDPglucose 4-epimerase | UDPglucose ⇌ UDPgalactose | cytosol | 5.1.3.2 | WP_018969620.1 or WP_018969727.1 | -
Galactitol-1-phosphate dehydrogenase | Galactitol 1-phosphate + NAD+ ⇌ H+ + NADH + D-Tagatose 6-phosphate | cytosol | 1.1.1.251, 1.1.1. | - | -
Phosphofructokinase | ATP + D-Tagatose 6-phosphate → ADP + H+ + D-Tagatose 1,6-biphosphate | cytosol | 2.7.1.56 | WP_018968926.1 or WP_018970935.1 | -
Glucuronate isomerase (D-glucuronate) | D-Glucuronate ⇌ D-Fructuronate | cytosol | 5.3.1.12 | WP_083912953.1 | -
Glucuronate isomerase (D-galacturonate) | D-Galacturonate ⇌ D-Tagaturonate | cytosol | 5.3.1.12 | WP_083912953.1 | -
Tagaturonate reductase | D-Altronate + NAD+ ⇌ H+ + NADH + D-Tagaturonate | cytosol | 1.1.1.58 | - | -
Hydroxypyruvate isomerase | Hydroxypyruvate ⇌ 2-Hydroxy-3-oxopropanoate | cytosol | 5.3.1.22 | - | -
Tartronate semialdehyde reductase | 2-Hydroxy-3-oxopropanoate + H+ + NADH ⇌ (R)-Glycerate + NAD+ | cytosol | 1.1.1.60 | WP_026292888.1 | -
Hydroxypyruvate reductase (NADH) | H+ + Hydroxypyruvate + NADH → (R)-Glycerate + NAD+ | cytosol | 1.1.1.81 | WP_018969812.1 or WP_018970337.1 or WP_018970338.1 or WP_018970614.1 | -
Hydroxypyruvate reductase (NADPH) | H+ + Hydroxypyruvate + NADPH → (R)-Glycerate + NADP+ | cytosol | 1.1.1.81 | WP_018970337.1 | -
Ketoinositol reductase | Myo-Inositol + NADP+ ⇌ H+ + NADPH + 2-Inosose | cytosol | - | - | -
Lactaldehyde dehydrogenase | H2O + L-Lactaldehyde + NAD+ → 2 H+ + L-Lactate + NADH | cytosol | 1.2.1.22 | WP_018970240.1 | -
Lacaldehyde reductase (S-propane-1,2-diol forming) | H+ + L-Lactaldehyde + NADH ⇌ (S)-Propane-1,2-diol + NAD+ | cytosol | 1.1.1.77 | WP_026292758.1 | -
Lyxose isomerase | L-Lyxose → L-Xylulose | cytosol | 5.3.1.- | - | -
L-xylulokinase | ATP + L-Xylulose → ADP + H+ + L-Xylulose 5-phosphate | cytosol | 2.7.1.53 | WP_018970637.1 | -
L-xylulose 5-phosphate 3-epimerase | L-Xylulose 5-phosphate → L-Ribulose 5-phosphate | cytosol | 5.1.3.22 | WP_018970636.1 | -
2-methylcitrate dehydratase | 2-Methylcitrate → Cis-2-Methylaconitate + H2O | cytosol | 4.2.1.79 | - | -
2-methylisocitrate dehydratase | Cis-2-Methylaconitate + H2O ⇌ Methylisocitrate | cytosol | 4.2.1.99 | WP_018968790.1 | -
3-oxoacid CoA-transferase (Succinyl-CoA: 3-methylbutanoate) | Succinyl-CoA + 3-Methylbutanoic acid ⇌ Succinate + Isovaleryl-CoA | cytosol | - | - | -
4-methyl-2-oxopentaoate dehydrogenase (ferredoxin) | 4-Methyl-2-oxopentanoate + CoA + Ferredoxin (oxidized form 4:2) ⇌ CO2 + H+ + Isovaleryl-CoA + Ferredoxin (reduced form 4:2) | cytosol | - | - | -
Pyruvate synthase | 2-Oxobutanoate + CoA + Ferredoxin (oxidized form 4:2) ⇌ CO2 + H+ + Propanoyl-CoA + Ferredoxin (reduced form 4:2) | cytosol | - | - | -
Phosphate acetyltransferase | Phosphate + Propanoyl-CoA → CoA + Propanoyl phosphate | cytosol | 2.3.1.8 | WP_018969322.1 or WP_018970860.1 | -
Propionate kinase | ADP + Propanoyl phosphate ⇌ ATP + Propionate (n-C3:0) | cytosol | 2.7.2.15 | WP_018970859.1 | -
Acetate-CoA ligase (ADP-forming) | ATP + CoA + Propionate (n-C3:0) → ADP + Phosphate + Propanoyl-CoA | cytosol | 6.2.1.13 | WP_026292705.1 | -
Phenylacetate-CoA ligase | ATP + CoA + Phenylacetic acid → AMP + Phenylacetyl-CoA + Diphosphate | cytosol | 6.2.1.30 | WP_018969215.1 | -
Phosphoglycolate phosphatase | 2-Phosphoglycolate + H2O → Glycolate + Phosphate | cytosol | 3.1.3.18 | WP_018969505.1 or WP_083912943.1 | -
Glycolate oxidase | Glycolate + Menaquinone 8 → Glyoxylate + Menaquinol 8 | cytosol | - | - | -
Phosphomannomutase | D-Mannose 1-phosphate ⇌ D-Mannose 6-phosphate | cytosol | 5.4.2.8 | WP_018970504.1 | -
Phosphopentomutase 2 (deoxyribose) | 2-Deoxy-D-ribose 1-phosphate ⇌ 2-Deoxy-D-ribose 5-phosphate | cytosol | 5.4.2.7 | - | -
Deoxyribose-phosphate aldolase | 2-Deoxy-D-ribose 5-phosphate → Acetaldehyde + Glyceraldehyde 3-phosphate | cytosol | 4.1.2.4 | WP_018970238.1 | -
Aldehyde dehydrogenase (acetaldehyde, NAD) | Acetaldehyde + H2O + NAD+ → Acetate + 2 H+ + NADH | cytosol | 1.2.1.5 | WP_026292758.1 | -
Trehalose-6-phosphate hydrolase | H2O + Alpha,alpha'-Trehalose 6-phosphate → D-Glucose 6-phosphate + D-Glucose | cytosol | 3.2.1.93 | WP_018970706.1 | -
Xylose isomerase | D-Xylose ⇌ D-Xylulose | cytosol | 5.3.1.5 | WP_026292827.1 | -
Xylulokinase | ATP + D-Xylulose → ADP + H+ + D-Xylulose 5-phosphate | cytosol | 2.7.1.17 | WP_018969402.1 or WP_018970239.1 or WP_018970637.1 | -

Subsystem: Alternate Carbon Metabolism